EMBL GEMs Pseudomonas psychrotolerans PRS08 11306: Glycine, serine, alanine, and threonine metabolism
Organism: Pseudomonas psychrotolerans PRS08 11306
3 reactions and 3 genes.
The model file names no subsystems; reactions are grouped by the subsystem or pathway that their identifiers have in BiGG, VMH, KEGG or MetaCyc, so a group may be only a fragment of its pathway.

1. HSDx, EC 1.1.1.3
   L-Homoserine + NAD+ ⇌ L-Aspartate 4-semialdehyde + H+ + NADH  (cytosol)
   Genes: WP_074528514.1

2. L-allo-Threonine Aldolase, EC 4.1.2.5
   L-Allo-threonine → Acetaldehyde + Glycine  (cytosol)
   Genes: WP_058760388.1 or WP_074529652.1

3. Threonine aldolase, EC 4.1.2.5
   L-Threonine → Acetaldehyde + Glycine  (cytosol)
   Genes: WP_058760388.1 or WP_074529652.1